4-hydroxyphenylacetate degradation in Neisseria canis

Class: Aromatic compound metabolism. Proteins placed by automatic annotation (unreviewed entries).

Other members. Genes: hpaC (NCTC10296_01006, A0A1X3CXP4)
